Cysteine biosynthesis in Pseudohalocynthiibacter aestuariivivens RR4-35

Genome GCF_011040495.1 (Alphaproteobacteria); 6 of 8 orthologous groups present.

- MET3, Sulfate adenylyltransferase small subunit (COG2046; EC 2.7.7.4): G5B38_RS06645 (WP_165193448.1, 569 aa), G5B38_RS08400 (WP_165194017.1, 570 aa)
- CysC, Adenylylsulfate kinase (COG0529; EC 2.7.1.25): G5B38_RS06645 (WP_165193448.1, 569 aa), G5B38_RS08400 (WP_165194017.1, 570 aa)
- CysH, Phosphoadenylyl sulfate (PAPS) reductase (COG0175; EC 1.8.4.8): G5B38_RS02740 (WP_165192317.1, 244 aa)
- CysI, Sulfite reductase beta subunit (hemoprotein) (COG0155; EC 1.8.1.2): G5B38_RS02735 (WP_165192316.1, 556 aa)
- CysE, Serine acetyltransferase (COG1045; EC 2.3.1.30): G5B38_RS13085 (WP_165195595.1, 268 aa)
- CysK, Cysteine synthase (COG0031; EC 2.5.1.47): G5B38_RS05015 (WP_165192891.1, 343 aa), G5B38_RS10570 (WP_165194725.1, 346 aa), G5B38_RS12810 (WP_206295692.1, 307 aa)
Not found in this genome: CysN (COG2895), CysJ (COG0369)
